L-phenylalanine degradation in Sphaerimonospora thailandensis

Class: Amino-acid degradation. Proteins placed by automatic annotation (unreviewed entries).

Other members. Genes: Mth01_34980 (A0A8J3RAE3)
